# alpha-Linolenic acid metabolism - Phytobacter ursingii
KEGG pathway kin00592
Organism: Phytobacter ursingii (Prokaryotes > Bacteria > Enterobacteria > Phytobacter)
Genes are placed on KEGG's reference pathway by orthology. The organism may not use every step.
Class: Metabolism > Lipid metabolism

[Reactions]
* 3-Oxo-OPC8-CoA => OPC6-CoA. OPC6-CoA + Acetyl-CoA <=> CoA + 3-Oxo-OPC8-CoA (R07891, EC 2.3.1.16). Catalysed by acetyl-CoA acyltransferase: fadA (AB182_23950), fadI (AB182_06680).
* 3-Oxo-OPC6-CoA => OPC4-CoA. OPC4-CoA + Acetyl-CoA <=> CoA + 3-Oxo-OPC6-CoA (R07895, EC 2.3.1.16). Catalysed by acetyl-CoA acyltransferase: fadA, fadI.
* 3-Oxo-OPC4-CoA => (+)-7-Isojasmonic acid CoA. (+)-7-Isojasmonic acid CoA + Acetyl-CoA <=> CoA + 3-Oxo-OPC4-CoA (R07899, EC 2.3.1.16). Catalysed by acetyl-CoA acyltransferase: fadA, fadI.
* Phosphatidylcholine => (9Z,12Z,15Z)-Octadecatrienoic acid. Phosphatidylcholine + H2O <=> 1-Acyl-sn-glycero-3-phosphocholine + (9Z,12Z,15Z)-Octadecatrienoic acid (R07859, EC 3.1.1.4). Catalysed by phospholipase A1/A2: AB182_24100.
* Phosphatidylcholine => (9Z,12Z,15Z)-Octadecatrienoic acid. Phosphatidylcholine + H2O <=> 2-Acyl-sn-glycero-3-phosphocholine + (9Z,12Z,15Z)-Octadecatrienoic acid (R07860, EC 3.1.1.32). Catalysed by phospholipase A1/A2: AB182_24100.
